5-phospho-alpha-D-ribose 1-diphosphate biosynthesis in Lentzea tibetensis

Class: Metabolic intermediate biosynthesis. Proteins placed by automatic annotation (unreviewed entries).

Sub-pathway: 5-phospho-alpha-D-ribose 1-diphosphate from D-ribose 5-phosphate (route I)
Step 1 of 1: ribose-phosphate diphosphokinase (EC 2.7.6.1). Genes: prs (FKR81_27715, A0A563ENB9)
  D-ribose 5-phosphate + ATP = 5-phospho-alpha-D-ribose 1-diphosphate + AMP + H(+) [RHEA:15609]
